EMBL GEMs Anoxybacillus gonensis G2: Glycine and Serine Metabolism
Organism: Anoxybacillus gonensis G2
7 reactions and 9 genes.
The model file names no subsystems; reactions are grouped by the subsystem or pathway that their identifiers have in BiGG, VMH, KEGG or MetaCyc, so a group may be only a fragment of its pathway.

reaction | equation | compartment | EC | gene rule | PMID
DSERDHr: D-serine dehydrogenase | Nicotinamide adenine dinucleotide phosphate + D-Serine <-> 2-Aminomalonate semialdehyde + H+ + Nicotinamide adenine dinucleotide phosphate - reduced | cytosol | - | WP_009362042.1 | -
LSERDHr: L-serine dehydrogenase | Nicotinamide adenine dinucleotide phosphate + L-Serine <-> 2-Aminomalonate semialdehyde + H+ + Nicotinamide adenine dinucleotide phosphate - reduced | cytosol | 1.1.1.276 | WP_009362042.1 or WP_035066404.1 | -
GHMT2r: Glycine hydroxymethyltransferase, reversible | L-Serine + 5,6,7,8-Tetrahydrofolate <-> Glycine + H2O + 5,10-Methylenetetrahydrofolate | cytosol | 2.1.2.1 | WP_009360967.1 | -
GLYCK2: Glycerate kinase | ATP + (R)-Glycerate -> D-Glycerate 2-phosphate + ADP + H+ | cytosol | 2.7.1.31 | WP_035067001.1 | -
PGCD: Phosphoglycerate dehydrogenase | 3-Phospho-D-glycerate + Nicotinamide adenine dinucleotide -> 3-Phosphohydroxypyruvate + H+ + Nicotinamide adenine dinucleotide - reduced | cytosol | 1.1.1.95 | WP_035066943.1 | -
PSERT: Phosphoserine transaminase | 3-Phosphohydroxypyruvate + L-Glutamate -> 2-Oxoglutarate + O-Phospho-L-serine | cytosol | 2.6.1.52 | WP_035064746.1 | -
SERD_L: L-serine deaminase | L-Serine -> Ammonium + Pyruvate | cytosol | 4.3.1.19 | WP_019417686.1 or (WP_009732852.1 and WP_035065906.1) | -